Organism: Rodentibacter myodis. Proteins placed by automatic annotation (unreviewed entries).

Sub-pathway: glycine from L-serine
Step 1 of 1: glycine hydroxymethyltransferase (EC 2.1.2.1). Genes: glyA (BKL49_00950, A0A1V3JUT6)
  (6R)-5,10-methylene-5,6,7,8-tetrahydrofolate + glycine + H2O = (6S)-5,6,7,8-tetrahydrofolate + L-serine [RHEA:15481]

Pathway: glycine biosynthesis (amino-acid biosynthesis) in Rodentibacter myodis.
